Mismatch repair - Elusimicrobium minutum
KEGG pathway emi03430
Organism: Elusimicrobium minutum (Prokaryotes > Bacteria > Elusimicrobiota > Elusimicrobium)
The steps and any description are KEGG's general ones. This genome's genes are matched to them by orthology.
Class: Genetic Information Processing > Replication and repair

Genes:
- Emin_0214: DNA mismatch repair protein MutS [K03555]
- Emin_0215: DNA mismatch repair protein MutL [K03572]
- Emin_0209: Superfamily I DNA and RNA helicase [K03657; EC 5.6.2.4]
- Emin_0042: Exonuclease VII, large subunit [K03601; EC 3.1.11.6]
- Emin_0039: Exonuclease VII small subunit [K03602; EC 3.1.11.6]
- Emin_1357: Single-strand binding protein [K03111]
- Emin_0212: DNA polymerase III, alpha subunit [K02337; EC 2.7.7.7]
- Emin_0003: DNA polymerase III, beta subunit [K02338; EC 2.7.7.7]
- Emin_1468: DNA polymerase III, subunits gamma and tau [K02343; EC 2.7.7.7]
- Emin_0203: DNA polymerase III, delta subunit [K02340; EC 2.7.7.7]
- Emin_1460: DNA polymerase III, delta prime subunit [K02341; EC 2.7.7.7]
- Emin_1339: DNA polymerase III, epsilon subunit [K02342; EC 2.7.7.7]
- Emin_1227: DNA ligase, NAD-dependent [K01972; EC 6.5.1.2]
